OBART02G29600 targets (part 2 of 4)
Oryza barthii, PlantRegMap

Method: promoter scan with the factor's binding motif, no further support

Genes with the motif in their promoter, continued:
OBART06G00250, OBART07G11810, OBART02G19830, OBART11G07400, OBART09G19840, OBART02G35200, OBART05G13960, OBART04G07630, OBART08G15160, OBART05G07930, OBART10G09880, OBART05G09650, OBART11G03260, OBART03G09310, OBART02G33440, EPlOBAG00000002057, OBART03G15110, OBART09G09960, OBART04G14670, OBART04G01320, OBART03G10070, OBART02G09580, OBART07G04900, OBART06G14280, OBART07G25290,
OBART11G22630, OBART02G20200, OBART04G06710, OBART05G15020, OBART04G14240, OBART07G18910, OBART07G04460, OBART03G36700, OBART08G12560, OBART02G11610, OBART07G04950, OBART04G13470, OBART03G08980, OBART04G06110, OBART01G32360, OBART01G20840, EPlOBAG00000002445, OBART05G01050, OBART01G20360, OBART01G15420, OBART03G08040, OBART05G09030, OBART05G28170, OBART02G31640, OBART10G19830,
OBART06G10200, OBART09G18830, OBART08G05510, EPlOBAG00000002625, OBART05G27890, OBART10G19410, OBART01G31990, OBART06G05510, OBART02G15650, OBART10G03620, OBART05G22790, OBART01G29430, OBART01G25940, OBART01G08080, OBART01G35660, OBART06G09580, OBART11G14730, OBART06G18290, OBART08G06860, OBART05G02950, OBART11G03770, OBART11G01330, OBART02G18860, OBART02G29120, OBART02G05230,
OBART06G15210, OBART05G11940, OBART06G04590, OBART10G11240, OBART05G23520, OBART07G09620, OBART02G12130, OBART09G04590, OBART11G02870, OBART05G14040, OBART01G22940, OBART02G06700, OBART05G04560, OBART03G04630, OBART08G10700, OBART01G20580, OBART05G03350, OBART01G25850, OBART01G21930, OBART08G10450, OBART10G02710, OBART03G03380, OBART08G15710, OBART03G03160, OBART11G01460,
OBART06G20580, OBART01G04330, OBART02G10540, OBART02G32480, OBART12G15550, OBART06G22680, OBART12G04390, OBART11G14900, OBART01G41870, OBART10G13410, OBART10G04930, OBART04G10960, OBART02G09150, OBART06G28020, OBART04G07100, OBART08G19090, OBART10G01330, OBART01G19640, OBART09G17670, OBART05G00840, OBART08G02420, OBART03G21200, EPlOBAG00000000263, OBART02G30400, OBART08G13110,
OBART11G05680, OBART01G42260, OBART01G00500, OBART04G28910, OBART12G02000, OBART03G35410, EPlOBAG00000002597, OBART03G30820, OBART12G18490, OBART01G11660, OBART10G11180, OBART07G24490, OBART02G25330, OBART08G10780, OBART03G36860, OBART01G17300, OBART12G10210, OBART12G13460, OBART10G11540, OBART11G08430, OBART12G09910, OBART07G25330, OBART08G11790, OBART01G23380, OBART05G07130,
OBART03G25070, OBART08G08750, OBART06G13170, OBART12G04810, OBART11G10070, OBART06G10950, OBART07G11740, OBART04G29780, OBART03G24040, OBART09G09610, OBART04G11190, OBART03G08060, OBART02G25250, OBART05G05270, OBART02G18020, OBART07G16120, OBART05G05630, OBART10G06020, OBART12G16040, OBART11G16080, OBART03G03650, OBART04G03510, OBART08G08070, OBART07G17220, EPlOBAG00000002504,
OBART06G21970, OBART06G03040, OBART02G20010, OBART01G38370, OBART02G01290, OBART09G14030, OBART02G07690, OBART11G15800, OBART10G07480, OBART05G04180, OBART08G00550, OBART01G45800, OBART11G00370, OBART01G11970, OBART03G26410, OBART05G11390, OBART05G25380, OBART11G00160, OBART08G05400, OBART11G17150, OBART01G19390, OBART02G09430, OBART03G07410, OBART12G06710, OBART05G13410,
OBART06G28050, OBART06G26770, OBART02G09080, OBART10G12020, met5, OBART01G44260, OBART10G11880, OBART11G07970, OBART07G09330, OBART03G24550, OBART05G15510, OBART10G11170, OBART07G16130, OBART02G00990, OBART11G13080, OBART03G00240, OBART09G12660, OBART08G15060, OBART02G38200, OBART09G10970, OBART11G07440, OBART01G04980, OBART06G04860, EPlOBAG00000000374, OBART01G03550,
OBART06G00040, OBART12G20260, OBART04G10040, OBART11G19790, OBART01G01210, EPlOBAG00000002766, OBART06G18800, OBART12G19780, OBART01G37850, OBART07G17520, OBART08G03420, OBART05G20300, OBART07G13340, OBART05G19970, OBART07G12160, OBART03G00560, OBART07G24010, OBART02G35420, OBART09G04490, OBART12G19150, OBART12G11560, OBART11G07020, OBART04G21280, OBART09G05920, OBART06G12270,
OBART02G04380, OBART11G20760, OBART06G06040, OBART04G10430, OBART05G07350, OBART10G18890, OBART08G08040, OBART03G36640, OBART02G20800, OBART07G08640, OBART01G03280, OBART10G18600, OBART10G09390, OBART01G40340, OBART02G04480, OBART09G18920, OBART08G06990, OBART11G16960, OBART02G06190, OBART12G09470, OBART02G13250, OBART10G15560, OBART03G33740, OBART07G03780, OBART01G40490,
OBART01G20520, OBART11G21310, OBART11G09580, OBART06G10060, OBART02G37430, OBART08G20180, OBART05G08490, OBART06G18390, OBART12G04910, OBART12G19440, OBART01G10740, OBART08G14630, EPlOBAG00000002621, EPlOBAG00000001392, OBART05G16810, OBART12G14460, OBART07G16640, OBART10G00640, OBART11G04380, OBART08G08080, OBART05G03940, OBART08G16470, OBART01G18470, OBART03G06030, OBART05G04720,
OBART03G12460, OBART06G23650, OBART03G26290, OBART07G15730, EPlOBAG00000002328, OBART03G32780, OBART01G44270, OBART04G13000, OBART11G01980, OBART08G20100, EPlOBAG00000000063, OBART05G01460, OBART10G07030, OBART03G07250, OBART05G02440, OBART10G08130, OBART09G04810, OBART03G08340, OBART12G12750, OBART12G02740, OBART04G08050, EPlOBAG00000001669, OBART01G25560, OBART02G18680, OBART12G16450,
OBART04G13010, OBART02G38520, OBART09G14230, OBART01G30720, OBART11G06030, OBART01G09100, OBART09G20350, OBART04G07900, OBART06G18180, OBART02G00760, OBART11G02910, OBART05G16400, OBART04G29980, OBART01G04310, OBART09G09350, OBART07G00790, OBART06G15940, OBART10G13760, OBART01G14160, OBART02G07700, OBART12G05040, OBART02G24730, OBART01G13140, EPlOBAG00000001049, OBART02G33660,
OBART01G11210, OBART05G05190, OBART12G14160, OBART07G17050, OBART03G10020, OBART04G01170, OBART08G13060, OBART02G08730, OBART03G17520, OBART05G26240, OBART02G31940, OBART06G04580, OBART10G18660, OBART06G02830, OBART08G12770, OBART08G13500, OBART03G09750, OBART02G26860, OBART05G28110, OBART09G04230, OBART10G04290, OBART09G04860, OBART05G22350, OBART07G14270, OBART04G21400,
OBART04G15930, OBART03G32690, OBART11G13970, OBART05G25700, OBART11G17850, OBART11G18650, OBART05G04860, OBART12G18200, OBART03G08310, OBART09G11880, OBART06G10560, OBART01G44690, OBART05G08790, OBART05G05760, OBART01G41310, OBART03G13700, OBART01G40200, EPlOBAG00000001030, OBART03G29370, OBART06G03560, OBART03G41020, OBART05G23990, OBART09G07930, OBART03G02900, EPlOBAG00000002109,
OBART04G09800, OBART02G00270, OBART10G02370, OBART06G19630, OBART09G15650, OBART07G13790, OBART01G41280, OBART11G02080, OBART08G19640, OBART08G15650, OBART07G00220, OBART08G18590, OBART02G20570, OBART11G22170, OBART03G29290, OBART08G06620, OBART05G01500, OBART06G20690, OBART02G22430, OBART01G22050, OBART08G01740, EPlOBAG00000001482, OBART05G01490, OBART06G17050, OBART07G19340,
OBART07G11710, OBART09G05540, OBART10G04840, OBART11G18670, OBART01G41300, OBART02G05970, OBART03G31010, OBART03G01530, OBART03G35320, OBART12G12040, OBART05G16960, OBART06G09970, OBART01G42250, OBART07G00760, OBART02G06580, OBART11G07900, OBART03G35930, OBART04G13680, OBART04G20600, EPlOBAG00000002714, OBART03G00950, OBART01G20610, OBART07G12910, OBART03G10090, OBART09G16740,
OBART04G01380, OBART05G19360, OBART03G31910, OBART01G18410, OBART06G18510, OBART05G02480, OBART09G04970, OBART06G10290, OBART04G21430, OBART03G19290, OBART11G16420, OBART08G12540, OBART02G36180, OBART06G08070, OBART03G34650, OBART09G19770, OBART03G20140, OBART12G18210, OBART07G01540, EPlOBAG00000002186, OBART06G10850, OBART01G39530, OBART01G18560, OBART07G21960, OBART01G14050,
OBART08G02720, OBART10G12360, OBART01G31340, OBART02G06820, OBART09G16750, OBART07G23930, OBART05G21100, OBART03G04700, OBART06G12240, OBART10G18830, OBART01G03690, OBART08G19190, OBART12G20130, OBART06G19110, OBART01G20540, OBART09G11280, OBART06G12020, OBART02G24510, OBART02G02860, OBART09G00530, OBART07G25440, OBART11G13410, OBART11G12060, OBART01G15070, OBART03G39580,
OBART05G00910, OBART10G05860, OBART01G38150, EPlOBAG00000000498, OBART07G04740, OBART06G26340, OBART11G14570, OBART04G17630, OBART08G01360, OBART02G30980, OBART07G22480, OBART12G03090, OBART05G00060, OBART03G29970, OBART02G32490, OBART09G20000, OBART11G12660, OBART10G05140, OBART09G19420, OBART08G00310, OBART06G11160, OBART07G05200, OBART09G15300, OBART01G08340, OBART07G22780,
OBART05G10780, EPlOBAG00000000167, OBART12G16890, OBART06G18910, OBART05G23350, EPlOBAG00000001252, OBART05G15570, OBART06G04910, OBART03G32320, OBART03G29080, OBART09G03930, OBART09G00040, OBART10G15490, EPlOBAG00000000440, EPlOBAG00000002710, OBART03G14470, OBART01G17170, OBART02G23940, OBART02G26390, OBART07G25110, OBART05G23870, EPlOBAG00000002762, OBART02G18460, OBART01G12600, OBART09G05000,
OBART09G11000, OBART07G04110, OBART02G02080, OBART12G17760, OBART01G03630, OBART02G01490, OBART10G16460, OBART06G20460, OBART10G12620, OBART07G10490, OBART01G28910, OBART08G15910, OBART01G32160, OBART02G32410, EPlOBAG00000001204, OBART07G15160, OBART05G04780, OBART10G15420, OBART01G38190, OBART02G04320, OBART05G00530, OBART11G13720, OBART02G29470, OBART02G20300, OBART12G13640,
OBART01G28640, OBART07G11140, OBART07G27110, OBART03G07870, OBART06G18720, OBART09G15080, OBART05G07580, OBART05G01210, OBART09G00250, OBART08G18370, OBART05G15110, OBART02G35910, OBART08G12350, OBART07G01140, OBART08G09970, OBART02G09940, OBART09G03270, OBART01G03080, OBART03G21210, OBART12G15750, OBART07G11690, OBART11G13610, OBART12G00940, OBART01G44670, OBART05G09880,
OBART05G20730, OBART10G09500, OBART06G25000, OBART02G16550, OBART04G00230, OBART03G39160, OBART03G41620, OBART06G25680, OBART05G05440, OBART05G21850, OBART04G13410, OBART01G01670, OBART10G12940, OBART03G12140, OBART02G37390, OBART05G24460, OBART10G09240, OBART01G35200, OBART10G08890, OBART06G15780, OBART03G14870, OBART01G32840, OBART02G17020, OBART10G14940, OBART08G18900,
OBART01G38140, OBART04G16080, OBART10G01320, OBART07G17860, OBART02G05570, OBART07G16190, OBART08G22710, OBART01G41400, OBART10G05680, EPlOBAG00000000158, OBART12G10250, OBART01G32170, OBART11G13240, OBART10G13220, OBART12G09570, OBART08G22330, OBART12G19030, EPlOBAG00000000719, EPlOBAG00000002696, OBART05G04640, OBART11G09350, OBART06G13150, OBART06G18140, OBART01G45610, OBART11G23330,
OBART12G16640, OBART01G32750, EPlOBAG00000001474, OBART11G05240, OBART05G15170, OBART11G11800, OBART06G27720, OBART07G07600, OBART07G08100, OBART03G28350, OBART12G17440, OBART06G15310, OBART10G09850, OBART01G23280, OBART09G09180, OBART03G28270, OBART10G04010, OBART03G28670, OBART07G10600, EPlOBAG00000000628, OBART01G43100, OBART06G10330, OBART06G11930, OBART12G19400, OBART11G06680,
OBART11G00380, OBART08G03880, OBART12G01900, OBART04G14060, OBART01G26990, OBART05G09450, OBART07G08880, OBART04G24550, OBART08G23590, OBART09G16240, OBART06G01030, OBART04G10470, OBART03G30200, OBART09G01820, OBART10G08620, OBART07G05540, EPlOBAG00000001485, EPlOBAG00000002382, OBART06G13020, OBART04G03100, OBART12G04520, OBART08G03840, OBART09G17100, OBART05G16840, OBART08G20340,
OBART11G10420, OBART08G23720, OBART08G03410, OBART01G26210, OBART02G16500, OBART02G35370, OBART07G14050, OBART03G35860, OBART12G13780, OBART05G12450, OBART11G21080, OBART02G21440, EPlOBAG00000002703, OBART04G13990, OBART07G13430, OBART06G11830, OBART04G26020, OBART11G15500, OBART02G23730, OBART05G24280, OBART05G22470, OBART09G07900, OBART04G17690, OBART01G24530, OBART01G43710,
OBART04G10210, OBART06G13610, OBART03G40040, OBART04G29180, OBART03G33590, OBART03G20950, OBART02G12030, OBART05G11350, OBART03G01030, OBART08G05520, OBART11G08380, OBART03G05690, OBART10G15530, OBART02G05310, OBART06G00840, OBART06G02180, OBART09G20560, OBART07G13300, EPlOBAG00000001263, OBART01G05880, OBART10G09140, EPlOBAG00000002688, EPlOBAG00000002568, OBART01G39510, OBART03G12670,
OBART04G01270, OBART10G00450, OBART11G15310, EPlOBAG00000000094, OBART01G15030, OBART09G05870, EPlOBAG00000001139, OBART09G16800, OBART12G03570, OBART09G03380, OBART04G14160, OBART06G13500, OBART01G16070, OBART03G21220, EPlOBAG00000000812, OBART07G04800, OBART06G26270, OBART03G04290, OBART05G02130, OBART04G06030, OBART06G10130, OBART02G36130, OBART04G08060, OBART02G26260, OBART05G06980,
OBART01G41820, OBART08G09300, OBART01G15810, OBART10G03640, OBART09G07910, OBART03G27640, OBART11G00870, OBART03G23890, OBART06G06140, OBART12G18850, OBART10G17740, OBART03G04430, OBART03G19780, OBART09G12500, OBART04G14410, OBART06G24300, OBART07G12850, OBART04G18920, OBART12G18990, OBART04G14770, OBART05G03340, OBART04G01340, OBART05G18110, OBART07G05710, OBART03G26830,
OBART03G02610, OBART03G13010, OBART06G09550, OBART03G09050, OBART10G13960, OBART01G10880, OBART12G19540, OBART05G04340, OBART08G03200, OBART03G20650, OBART08G17300, OBART08G19210, OBART03G30960, EPlOBAG00000000052, OBART03G15450, OBART06G12420, OBART05G08430, OBART04G12200, OBART04G17870, OBART01G12250, OBART11G10660, OBART07G19430, OBART01G13100, OBART06G25470, OBART02G18940,
OBART05G19130, OBART11G03090, OBART02G02900, OBART01G26350, OBART04G11630, OBART01G18450, OBART06G03410, OBART01G34620, EPlOBAG00000001869, OBART01G32990, OBART08G20880, OBART01G33300, OBART05G12880, OBART01G25800, OBART01G26980, OBART01G35460, OBART05G06940, OBART03G15240, OBART03G17930, OBART04G18970, OBART07G20380, OBART12G12280, OBART01G06870, OBART03G09680, OBART01G21920,
OBART03G14410, OBART10G00050, OBART01G15860, OBART06G22040, OBART04G13640, OBART06G22960, OBART02G34990, OBART02G20670, OBART04G03660, OBART03G18550, OBART07G14390, OBART03G35790, OBART04G13370, OBART08G06230, OBART01G39410, OBART01G22840, OBART04G11240, OBART04G09120, OBART11G21850, OBART08G09790, OBART08G19970, OBART07G05070, OBART02G07680, OBART06G18430, OBART06G18020,
OBART02G14460, OBART04G25310, EPlOBAG00000002357, OBART02G24450, OBART10G17940, OBART07G01310, OBART12G06960, OBART04G20230, OBART01G00210, OBART04G14070, OBART07G06700, OBART01G20860, OBART04G08120, OBART07G24000, OBART08G11060, OBART01G30960, OBART12G07020, OBART01G33660, OBART02G03990, OBART11G15880, OBART03G39910, OBART06G02110, EPlOBAG00000000243, OBART03G06170, EPlOBAG00000002197,
OBART08G10370, OBART11G16700, OBART08G02670, OBART01G32810, OBART06G10830, OBART11G13200, OBART01G18650, OBART01G07830, OBART02G38030, OBART03G34120, OBART10G11210, OBART02G03770, EPlOBAG00000002342, OBART02G11530, OBART07G16440, OBART06G13480, OBART04G09480, OBART02G15050, OBART12G00250, OBART03G27150, OBART05G13620, OBART07G04000, OBART11G00140, OBART06G25360, OBART10G16470,
EPlOBAG00000001054, OBART07G12960, OBART09G14430, OBART05G08010, OBART04G29110, OBART01G04140, OBART01G00590, OBART09G02180, OBART02G07850, OBART10G11650, OBART09G09950, OBART06G16340, OBART10G01860, OBART10G11730, OBART06G12400, OBART03G15530, OBART02G29080, OBART09G03800, OBART01G11930, OBART05G15410, OBART02G10340, OBART02G32180, OBART10G14140, OBART03G19550, OBART09G15280,
OBART07G27450, OBART03G27180, OBART10G06880, OBART07G05040, OBART12G09280, EPlOBAG00000001517, OBART03G26610, OBART04G24660, OBART04G13460, OBART08G00670, OBART12G06570, OBART05G24450, OBART06G21980, OBART02G32930, OBART03G11950, OBART05G25590, OBART10G17800, OBART01G16360, OBART05G20490, OBART01G17570, OBART01G16700, OBART07G17880, OBART04G16950, OBART10G15690, OBART05G20670,
OBART02G32230, OBART04G06730, OBART12G00730, OBART07G16650, OBART05G13490, OBART08G15720, OBART04G20270, OBART02G12610, OBART01G31730, OBART07G19240, OBART08G00520, OBART01G12180, OBART04G06470, OBART08G01380, OBART03G16650, OBART02G20600, OBART09G19480, OBART06G26820, EPlOBAG00000000212, OBART02G34280, OBART07G09480, OBART08G23500, OBART02G13890, OBART12G05350, OBART03G34250,
OBART04G04960, OBART03G32630, OBART11G07370, OBART04G26740, OBART01G44500, OBART03G39410, OBART03G36000, OBART03G17240, OBART09G12640, OBART07G13590, OBART07G06720, OBART03G36650, OBART01G40000, OBART07G14370, OBART05G22250, OBART02G23300, OBART01G30690, OBART02G25180, OBART07G08890, OBART11G09180, OBART02G12690, OBART04G12320, EPlOBAG00000000525, OBART10G19560, OBART11G15790,
OBART11G02390, OBART09G04540, EPlOBAG00000002343, OBART10G02870, OBART01G01730, OBART04G21580, OBART01G00300, OBART02G08230, OBART05G21150, EPlOBAG00000002667, OBART10G07240, OBART01G21610, OBART03G11390, OBART03G19340, OBART02G34270, OBART08G04510, OBART11G21530, OBART08G18530, OBART01G11690, OBART07G00520, OBART11G00860, OBART03G34560, OBART12G11980, OBART07G23950, OBART12G04530,
OBART08G06740, OBART04G22360, EPlOBAG00000002319, OBART02G09550, OBART02G14450, OBART12G13480, OBART04G06260, OBART02G19600, OBART07G09870, OBART10G03130, OBART08G06050, OBART02G07470, OBART10G17920, OBART12G08400, OBART12G11910, OBART09G03830, OBART02G13750, OBART06G19700, OBART08G06730, OBART01G44620, OBART12G18140, OBART04G02850, OBART02G11490, OBART04G07910, OBART01G08850,
OBART08G13360, OBART09G10340, OBART06G11410, OBART07G03040, OBART06G23030, OBART05G21810, OBART01G38970, OBART01G06100, OBART10G06010, OBART05G00410, EPlOBAG00000001104, OBART01G13520, OBART06G15340, OBART06G17830, OBART12G18460, OBART10G17240, OBART04G16710, OBART03G31570, OBART01G04580, OBART04G15190, OBART07G07350, OBART05G15280, OBART07G04360, OBART06G16270, OBART08G19460,
OBART04G25530, OBART01G15920, OBART07G10280, OBART07G16530, OBART01G42950, OBART12G00650, OBART03G20680, OBART04G28380, OBART11G10160, OBART01G02960, OBART02G07160, EPlOBAG00000002765, OBART02G17730, OBART01G31350, OBART03G20180, EPlOBAG00000000514, OBART03G39940, EPlOBAG00000002110, EPlOBAG00000002705, OBART04G29870, EPlOBAG00000002146, OBART07G20160, OBART06G24080, OBART01G44530, OBART10G05780,
OBART07G19410, OBART09G07560, OBART05G10020, OBART01G45010, OBART01G43720, OBART11G16360, OBART05G27780, OBART10G09900, OBART03G20260, OBART03G05360, OBART01G31480, EPlOBAG00000001515, OBART06G04780, OBART02G35520, OBART04G07360, OBART02G20440, OBART03G35080, OBART07G16070, OBART11G14440, OBART11G17190, OBART10G14630, OBART04G11720, OBART01G03210, OBART03G11420, OBART10G15770,
OBART07G21360, EPlOBAG00000002123, OBART07G15980, EPlOBAG00000002627, OBART05G01870, OBART04G15400, OBART02G13530, OBART03G22220, OBART03G24670, OBART04G11840, OBART01G31770, OBART03G18510, OBART10G01170, OBART04G19200, OBART04G28820, OBART01G40930, OBART07G06440, OBART04G10250, OBART05G08560, OBART11G10100, OBART02G12710, OBART01G05680, OBART10G05600, OBART04G11390, OBART02G06900,
OBART05G02000, OBART11G01620, OBART07G25950, OBART02G30410, OBART01G21200, OBART03G35530, OBART08G00270, OBART03G21400, OBART11G06930, OBART01G42300, OBART03G22150, OBART07G18130, OBART05G13430, OBART10G04820, OBART06G26720, OBART01G10820, OBART03G25770, OBART06G10280, EPlOBAG00000002729, OBART04G20950, OBART05G12640, OBART08G07800, OBART02G02200, OBART08G04530, OBART04G02780,
OBART02G32150, OBART03G21520, OBART08G22780, OBART10G16190, OBART04G29380, OBART12G15580, OBART02G12440, OBART07G00400, OBART09G07660, OBART09G02590, OBART08G19660, OBART04G21270, OBART12G15490, OBART08G04080, OBART01G00180, OBART02G27700, OBART07G13970, OBART01G39840, OBART07G19000, OBART02G13220, OBART06G15380, OBART05G21820, OBART04G00550, OBART02G30300, OBART07G21450,
OBART10G18840, OBART01G25790, OBART03G15850, OBART04G11000, OBART04G11400, OBART08G19110, OBART08G00350, OBART08G13860, OBART11G15040, OBART08G04710, OBART03G05120, OBART04G17250, OBART05G18270, OBART02G25960, OBART01G06900, OBART03G31150, OBART02G06990, OBART04G11850, OBART08G12270, OBART02G27410, OBART01G40330, OBART06G17300, OBART05G27480, OBART03G10290, OBART01G10130,
OBART12G06470, OBART05G27540, OBART10G12750, OBART05G02790, OBART12G11490, OBART05G23300, OBART02G23340, OBART03G16390, OBART09G16890, OBART11G10350, OBART08G15840, OBART10G18620, OBART01G29080, OBART09G06340, OBART05G06850, OBART03G15630, EPlOBAG00000002541, OBART02G08540, OBART03G33880, OBART03G21930, OBART08G16500, OBART09G18590, OBART05G20530, OBART11G00650, OBART09G18730,
OBART03G33990, EPlOBAG00000001081, OBART03G28300, OBART05G05770, OBART03G05220, OBART09G04390, OBART11G21450, OBART06G19560, OBART07G08990, OBART03G41690, OBART01G36300, EPlOBAG00000000529, OBART06G24490, OBART03G26930, OBART01G43290, OBART07G10580, OBART03G22590, OBART10G19330, OBART04G09560, OBART07G23150, OBART02G18480, OBART05G04120, OBART08G14610, OBART10G10680, OBART01G07060,
OBART03G00580, OBART11G03820, OBART11G02680, OBART10G19800, OBART09G03890, OBART01G30330, OBART01G16390, OBART02G02870, OBART05G00900, OBART01G02840, OBART10G18530, OBART02G13980, OBART12G06130, OBART06G09680, OBART08G19840, OBART12G17420, OBART07G05260, OBART02G28700, OBART11G03030, OBART11G14990, OBART12G08170, OBART07G08340, OBART06G19740, OBART08G12220, OBART01G31370,
OBART06G25950, OBART12G04200, OBART12G03420, OBART05G11170, OBART01G08100, OBART02G02320, OBART06G03600, OBART03G33730, OBART07G00130, OBART10G06490, OBART12G09460, OBART09G02820, EPlOBAG00000002790, OBART08G03910, OBART04G19600, OBART05G15980, EPlOBAG00000001224, OBART10G00500, OBART09G18090, OBART08G23470, OBART11G01600, OBART12G19060, OBART06G06260, EPlOBAG00000000732, OBART08G04210,
OBART01G41270, OBART06G25450, OBART05G20870, OBART02G18030, OBART09G14960, OBART09G07980, OBART03G28990, OBART11G08190, OBART10G11870, OBART08G15420, OBART07G08330, OBART06G01840, OBART02G28230, OBART05G00270, OBART04G00790, EPlOBAG00000001433, OBART02G20750, OBART02G07610, OBART02G35580, OBART01G35030, OBART02G15360, OBART10G19300, EPlOBAG00000002097, OBART02G12010, OBART01G45290,
OBART04G19990, OBART06G20860, OBART02G18880, OBART02G03240, OBART03G00700, OBART05G27730, OBART01G30120, OBART07G24980, OBART12G14020, OBART09G08840, OBART01G10730, OBART03G20250, OBART01G44310, OBART04G27710, OBART01G27770, OBART01G25260, OBART05G21070, OBART05G23770, OBART07G00980, OBART10G04590, OBART03G16350, OBART04G14080, OBART07G26910, OBART07G20510, OBART05G00100,
OBART08G16980, OBART01G14170, OBART06G03760, OBART12G20120, OBART02G29320, OBART03G13660, OBART12G14630, EPlOBAG00000000774, OBART12G15850, OBART04G27760, EPlOBAG00000002755, OBART02G29030, OBART06G09720, OBART01G04190, OBART10G07740, OBART04G07640, OBART11G17690, OBART11G14580, OBART01G33180, OBART04G27130, OBART07G10230, OBART05G09910, OBART03G10530, OBART04G13750, OBART04G05440,
OBART02G32440, OBART04G20170, OBART05G16750, OBART12G03010, OBART04G09110, OBART05G21430, OBART01G08110, OBART03G15890, OBART08G00430, OBART02G02790, OBART10G09530, OBART03G12240, OBART06G26400, OBART01G04800, OBART10G02920, OBART12G16720, EPlOBAG00000002354, EPlOBAG00000000603, OBART01G35390, OBART10G07150, OBART04G13900, OBART01G21070, OBART07G21100, OBART01G42190, OBART05G02020,
OBART02G23150, OBART07G19460, OBART07G02480, OBART03G25320, OBART03G09360, OBART01G34350, OBART07G07530, OBART11G03810, OBART03G03580, OBART04G03380, OBART10G05630, OBART08G19300, OBART02G10020, OBART05G19750, OBART01G05170, OBART04G12470, OBART01G16930, OBART04G28480, OBART04G19180, OBART11G17620, OBART03G17380, OBART09G13290, OBART01G45160, OBART06G25270, OBART11G20450,
OBART03G41900, OBART01G43210, OBART05G26730, OBART03G41920, OBART10G14500, OBART05G25010, OBART03G29460, OBART05G27630, OBART05G08620, OBART11G05940, OBART06G23000, OBART03G32540, EPlOBAG00000002779, OBART03G19050, EPlOBAG00000001169, OBART12G03670, OBART02G00200, OBART06G04400, OBART01G02700, OBART05G27860, OBART03G35560, OBART01G02340, OBART06G09370, OBART12G07390, OBART10G09480,
OBART06G04810, OBART04G22080, OBART07G06250, EPlOBAG00000002575, EPlOBAG00000000784, OBART11G03620, OBART03G28320, OBART03G23710, OBART06G16920, OBART01G41000, OBART08G20060, OBART09G15210, OBART12G11770, OBART06G27220, OBART03G15750, OBART02G37250, OBART09G16560, OBART06G17100, OBART03G00290, EPlOBAG00000002427, OBART01G12280, OBART04G14920, OBART10G01730, OBART03G16040, OBART09G00710,
OBART11G12360, OBART01G44920, OBART01G35600, EPlOBAG00000001218, OBART05G18260, OBART12G03560, OBART08G14340, OBART05G16030, OBART11G15390, OBART10G04390, OBART03G41460, OBART02G36470, OBART07G22610, OBART12G02430, OBART06G21360, OBART03G41280, OBART06G19020, OBART04G28250, OBART01G44490, OBART02G37350, OBART01G04370, OBART06G20200, OBART01G31820, OBART11G07720, OBART01G18720,
OBART08G13370, OBART08G08570, OBART10G08400, OBART03G33970, OBART05G08120, OBART09G08210, OBART03G00740, OBART05G14610, OBART01G14510, OBART06G25940, OBART06G14460, OBART01G42370, OBART07G02500, OBART06G01890, OBART02G03680, OBART11G13120, OBART12G03640, OBART02G32820, OBART01G18310, OBART04G26640, OBART05G16240, EPlOBAG00000001917, OBART09G19900, OBART02G26580, OBART06G11010,
OBART11G21830, OBART01G12700, OBART03G05040, OBART07G01090, OBART01G39270, OBART11G07680, OBART10G14390, OBART04G08760, OBART01G41320, OBART07G24130, OBART08G12550, OBART06G18870, OBART02G12550, OBART02G10370, OBART03G12080, OBART12G13690, OBART07G25310, EPlOBAG00000000702, OBART05G25940, OBART12G04210, EPlOBAG00000002709, OBART06G04700, OBART06G15240, OBART09G02030, OBART08G21490,
OBART07G06460, OBART05G21300, OBART10G16650, OBART01G29770, OBART07G11260, EPlOBAG00000001647, OBART07G22090, OBART03G38610, OBART06G07840, OBART02G15970, EPlOBAG00000002555, OBART07G21620, OBART03G21840, OBART12G13810, OBART11G19300, OBART08G06260, OBART02G21510, OBART06G16890, OBART10G14610, OBART09G07490, EPlOBAG00000002767, OBART03G40120, OBART12G19430, EPlOBAG00000001863, OBART02G37520,
OBART02G12920, EPlOBAG00000000160, OBART01G43930, EPlOBAG00000002672, OBART08G01800, OBART06G25480, OBART03G18420, OBART01G07280, OBART02G27460, OBART03G32330, OBART02G33670, OBART01G11120, OBART03G39230, OBART07G12420, OBART05G23570, OBART06G20910, OBART11G02970, OBART02G19530, OBART11G04050, EPlOBAG00000002316, OBART07G12730, OBART04G10150, OBART02G16910, OBART03G06760, OBART04G12560,
OBART04G02200, OBART05G22950, OBART07G14430, EPlOBAG00000002163, OBART04G01750, OBART09G01320, OBART10G04170, OBART02G17350, OBART12G18260, OBART01G17880, OBART04G24780, OBART01G42320, OBART08G07590, OBART08G05590, OBART04G27870, EPlOBAG00000000172, OBART06G18190, OBART03G22830, OBART09G05350, OBART03G07940, OBART06G18150, OBART03G12210, OBART05G14780, OBART06G14010, OBART11G03800,
OBART02G17000, OBART02G30620, OBART11G22260, OBART06G23640, OBART03G34830, OBART03G24460, OBART07G22320, OBART02G10970, OBART06G19600, OBART01G37380, OBART07G24420, OBART02G20910, OBART04G30060, OBART03G29300, OBART11G08520, OBART01G19660, OBART01G24550, OBART10G09430, OBART08G10280, OBART02G37050, OBART03G18240, OBART11G14280, OBART06G21610, OBART06G18840, OBART10G17330,
OBART02G04210, OBART08G14710, OBART02G11170, OBART02G11280, OBART12G19630, OBART03G41930, OBART02G13110, OBART05G16530, OBART01G09640, OBART01G06330, OBART04G09950, OBART06G19990, OBART10G10930, OBART07G07160, OBART01G08400, EPlOBAG00000002526, OBART09G01090, OBART07G24920, OBART01G22020, OBART04G00460, OBART12G07300, OBART01G13930, OBART07G27090, EPlOBAG00000002576, OBART05G09580,
OBART08G22210, OBART08G01610, OBART01G00980, OBART04G27540, OBART01G32890, OBART04G10100, OBART12G19660, EPlOBAG00000002428, OBART09G09400, OBART10G09840, OBART02G32710, OBART04G29630, OBART03G22230, OBART07G06380, OBART06G01680, OBART01G13290, OBART01G44570, OBART03G23310, OBART06G14220, OBART01G21080, OBART05G02810, OBART03G17580, OBART11G07610, OBART03G03470, OBART01G30090,
OBART05G04030, OBART05G17280, OBART08G23750, OBART09G01070, OBART03G06140, OBART01G12840, OBART11G06120, OBART02G32420, OBART05G24330, OBART04G11700, OBART04G02420, OBART03G13000, OBART07G05800, OBART10G12200, OBART08G12490, OBART07G06640, OBART11G11380, OBART01G12040, OBART05G00290, OBART02G21770, EPlOBAG00000001407, OBART01G15950, OBART11G12200, OBART04G16820, OBART04G16340,
OBART05G24690, OBART07G00850, OBART03G37290, OBART01G08240, EPlOBAG00000000111, OBART07G22740, OBART06G27460, OBART01G14620, OBART04G15200, OBART09G11960, OBART07G09290, OBART01G37660, OBART07G07430, OBART09G03900, OBART01G19480, OBART11G19030, OBART03G20730, OBART09G04920, OBART01G10080, EPlOBAG00000001406, OBART06G00860, EPlOBAG00000001535, OBART03G18070, OBART03G19840, OBART06G00060,
OBART08G01680, OBART12G11320, OBART03G12640, OBART01G10400, OBART08G11340, OBART12G04420, OBART03G37010, EPlOBAG00000000126, OBART05G24750, OBART12G04720, OBART06G24100, OBART11G16310, OBART06G02360, OBART02G07650, OBART04G28430, OBART05G24210, OBART07G09650, OBART04G26540, OBART06G21490, OBART07G04700, OBART09G07120, OBART01G32620, OBART08G01630, OBART05G15320, OBART05G17190,
OBART04G08490, OBART06G00580, EPlOBAG00000002716, OBART12G01210, OBART09G11370, OBART06G02210, OBART03G25800, OBART05G24920, OBART11G20320, OBART11G21800, OBART08G18050, OBART07G20740, OBART03G40510, OBART12G05630, OBART06G24970, OBART03G19400, OBART04G07920, OBART01G08050, OBART08G09400, EPlOBAG00000000417, OBART06G26660, OBART01G09290, OBART10G12490, OBART01G01230, OBART05G05820
